Quorum sensing - Conexivisphaera calida
KEGG pathway ccai02024
Organism: Conexivisphaera calida (Prokaryotes > Archaea > Nitrososphaerota > Conexivisphaera)
Projected from a reference pathway through KEGG orthologs, so not all of it need apply to this organism.
Class: Cellular Processes > Cellular community - prokaryotes

## Genes
  NAS2_1148: Branched-chain amino acid ABC transporter, amino acid-binding protein [K01999]
  NAS2_1177: Leucine-, isoleucine-, valine-, threonine-, and alanine-binding protein [K01999]
  NAS2_1147: High-affinity branched-chain amino acid transport system permease protein LivH [K01997]
  NAS2_1179: High-affinity branched-chain amino acid transport system permease protein LivH [K01997]
  NAS2_1146: Branched-chain amino acid transport system permease protein LivM [K01998]
  NAS2_1178: Branched-chain amino acid transport system permease protein LivM [K01998]
  NAS2_1145: Branched-chain amino acid transport ATP-binding protein LivG [K01995]
  NAS2_1181: Branched-chain amino acid transport ATP-binding protein LivG [K01995]
  NAS2_1144: Branched-chain amino acid transport ATP-binding protein LivF [K01996]
  NAS2_1180: Branched-chain amino acid transport ATP-binding protein LivF [K01996]
  NAS2_0956: Long-chain-fatty-acid--CoA ligase [K01897; EC 6.2.1.3]
  NAS2_1518: Dipeptide transport system permease protein DppB [K02033]
  NAS2_1517: putative peptide transport permease [K02034]
  NAS2_1515: Oligopeptide transport ATP-binding protein OppD [K02031]
  NAS2_1514: Oligopeptide transport ATP-binding protein OppF [K02032]
  NAS2_0329: Preprotein translocase secY subunit [K03076]
  NAS2_1589: Signal recognition particle receptor protein FtsY [K03110]
  NAS2_1479: Signal recognition particle, subunit Ffh SRP54 [K03106; EC 3.6.5.4]
